Fatty acids biosynthesis in Propionimicrobium PCR01-08-3

Genome GCF_030286045.1 (Actinomycetota); 11 of 15 orthologous groups present.

- AccB, Biotin carboxyl carrier protein (COG0511): QQ658_RS12480 (WP_286025163.1, 518 aa)
- FabD, Malonyl CoA-acyl carrier protein transacylase (COG0331; EC 2.3.1.39): QQ658_RS04975 (WP_286026560.1, 311 aa)
  holo-[ACP] + malonyl-CoA = malonyl-[ACP] + CoA
- FabH, 3-oxoacyl-[acyl-carrier-protein] synthase III (COG0332; EC 2.3.1.41;EC 2.3.1.180): QQ658_RS04970 (WP_286026559.1, 331 aa)
  a fatty acyl-[ACP] + malonyl-[ACP] + H(+) = a 3-oxoacyl-[ACP] + holo-[ACP] + CO2; malonyl-[ACP] + acetyl-CoA + H(+) = 3-oxobutanoyl-[ACP] + CO2 + CoA
- FabG, 3-oxoacyl-[acyl-carrier-protein] reductase (COG1028; EC 1.1.1.100): QQ658_RS01425 (WP_286025909.1, 201 aa), QQ658_RS03075 (WP_286026216.1, 254 aa), QQ658_RS05305 (WP_286026617.1, 259 aa), QQ658_RS05330 (WP_286026622.1, 253 aa), QQ658_RS06730 (WP_286026877.1, 255 aa), QQ658_RS07570 (WP_286024274.1, 255 aa), QQ658_RS07610 (WP_286024282.1, 249 aa), QQ658_RS08655 (WP_286024468.1, 242 aa), QQ658_RS10160 (WP_286024738.1, 258 aa), QQ658_RS13040 (WP_286025267.1, 649 aa), QQ658_RS13175 (WP_286025293.1, 62 aa), QQ658_RS13190 (WP_286025296.1, 289 aa), QQ658_RS13730 (WP_286025402.1, 251 aa)
  a (3R)-hydroxyacyl-[ACP] + NADP(+) = a 3-oxoacyl-[ACP] + NADPH + H(+)
- FabI, Enoyl-[acyl-carrier-protein] reductase (COG0623; EC 1.3.1.9): QQ658_RS08650 (WP_286027073.1, 257 aa)
  a 2,3-saturated acyl-[ACP] + NAD(+) = a (2E)-enoyl-[ACP] + NADH + H(+)
- FabB, 3-oxoacyl-[acyl-carrier-protein] synthase (COG0304; EC 2.3.1.41): QQ658_RS04960 (WP_286026557.1, 419 aa), QQ658_RS05180 (WP_286026594.1, 411 aa), QQ658_RS12155 (WP_286025098.1, 405 aa)
  a fatty acyl-[ACP] + malonyl-[ACP] + H(+) = a 3-oxoacyl-[ACP] + holo-[ACP] + CO2
- PaaJ, Acetyl-CoA acetyltransferase (COG0183; EC 2.3.1.9): QQ658_RS11930 (WP_286025058.1, 381 aa)
  2 acetyl-CoA = acetoacetyl-CoA + CoA
- FadB, 3-hydroxyacyl-CoA dehydrogenase (COG1250; EC 1.1.1.35): QQ658_RS05265 (WP_286026609.1, 317 aa)
  a (3S)-3-hydroxyacyl-CoA + NAD(+) = a 3-oxoacyl-CoA + NADH + H(+)
- CaiD, Enoyl-CoA hydratase/carnithine racemase (COG1024; EC 4.2.1.17;EC 4.2.1.149): QQ658_RS00010 (WP_286025646.1, 253 aa), QQ658_RS01925 (WP_286026002.1, 314 aa), QQ658_RS04795 (WP_286026528.1, 275 aa), QQ658_RS08385 (WP_286024420.1, 259 aa)
  (1) a 4-saturated-(3S)-3-hydroxyacyl-CoA = a (3E)-enoyl-CoA + H2O. (2) a (3S)-3-hydroxyacyl-CoA = a (2E)-enoyl-CoA + H2O; (R)-carnitinyl-CoA = crotonobetainyl-CoA + H2O
- CaiA, Acyl-CoA dehydrogenase (COG1960; EC 1.3.99.-): QQ658_RS08410 (WP_286024424.1, 378 aa)
- AcpP, Acyl carrier protein (COG0236): QQ658_RS04965 (WP_286026558.1, 81 aa)
Not found in this genome: AccA (COG0825), AccC (COG0439), AccD (COG0777), FabA (COG0764)
